Glycerophospholipid metabolism - Bifidobacterium breve ACS-071-V-Sch8b
KEGG pathway bbv00564
Organism: Bifidobacterium breve ACS-071-V-Sch8b (Prokaryotes > Bacteria > Actinomycetota > Bifidobacterium)
Projected from a reference pathway through KEGG orthologs, so not all of it need apply to this organism.
Class: Metabolism > Lipid metabolism

[Reactions]
  Phosphatidate => CDP-diacylglycerol. CTP + Phosphatidate <=> Diphosphate + CDP-diacylglycerol (R01799, EC 2.7.7.41). Catalysed by phosphatidate cytidylyltransferase: cdsA (HMPREF9228_0777).
  sn-Glycerol 3-phosphate <=> Glycerone phosphate. sn-Glycerol 3-phosphate + NAD+ <=> Glycerone phosphate + NADH + H+ (R00842, EC 1.1.1.94). Catalysed by glycerol-3-phosphate dehydrogenase (NAD(P)+): gpsA (HMPREF9228_0340).
  1-Acyl-sn-glycerol 3-phosphate => Phosphatidate. Phosphatidate + CoA <=> 1-Acyl-sn-glycerol 3-phosphate + Acyl-CoA (R02241, EC 2.3.1.51). Catalysed by 1-acyl-sn-glycerol-3-phosphate acyltransferase: HMPREF9228_0700.
  sn-Glycerol 3-phosphate <=> Glycerone phosphate. sn-Glycerol 3-phosphate + NADP+ <=> Glycerone phosphate + NADPH + H+ (R00844, EC 1.1.1.94). Catalysed by glycerol-3-phosphate dehydrogenase (NAD(P)+): gpsA.
  CDP-diacylglycerol => Phosphatidylglycerophosphate. CDP-diacylglycerol + sn-Glycerol 3-phosphate <=> CMP + Phosphatidylglycerophosphate (R01801, EC 2.7.8.5). Catalysed by CDP-diacylglycerol---glycerol-3-phosphate 3-phosphatidyltransferase: pgsA (HMPREF9228_0689).
  CDP-diacylglycerol + Phosphatidylglycerol => Cardiolipin. Phosphatidylglycerol + CDP-diacylglycerol <=> Cardiolipin + CMP (R02030, EC 2.7.8.41). Catalysed by cardiolipin synthase (CMP-forming): HMPREF9228_0818.

[Other genes on the map]
  HMPREF9228_0073: hypothetical protein [K01048; EC 3.1.1.5]
